Glutamate metabolism in Mycobacterium noviomagense DSM 45145
Subsystem of EMBL GEMs Mycobacterium noviomagense DSM 45145, a genome-scale metabolic model of Mycobacterium noviomagense DSM 45145. It holds 4 reactions and 4 genes.
The model file names no subsystems; reactions are grouped by the subsystem or pathway that their identifiers have in BiGG, VMH, KEGG or MetaCyc, so a group may be only a fragment of its pathway.

1. Glutamine synthetase, EC 6.3.1.2
   ATP + L-Glutamate + Ammonium -> ADP + L-Glutamine + H+ + Phosphate  (cytosol)

2. Glutamate synthase (NADPH), EC 1.4.1.13
   2-Oxoglutarate + L-Glutamine + H+ + Nicotinamide adenine dinucleotide phosphate - reduced -> 2 L-Glutamate + Nicotinamide adenine dinucleotide phosphate  (cytosol)
   Genes: WP_083088187.1 and WP_083088188.1

3. Glutamate Decarboxylase, EC 4.1.1.15
   L-Glutamate + H+ -> 4-Aminobutanoate + CO2  (cytosol)
   Genes: WP_083087872.1

4. Glutamate dehydrogenase  NAD, EC 1.4.1.4
   L-Glutamate + H2O + Nicotinamide adenine dinucleotide -> 2-Oxoglutarate + H+ + Nicotinamide adenine dinucleotide - reduced + Ammonium  (cytosol)
   Genes: WP_083084271.1